N-acetylmuramate degradation in Tenacibaculum skagerrakense

Class: Amino-sugar metabolism. Proteins placed by automatic annotation (unreviewed entries).

Member: N-acetylmuramic acid 6-phosphate etherase (EC 4.2.1.126). Genes: murQ (EV195_1055, A0A4R2NSW7)
  N-acetyl-D-muramate 6-phosphate + H2O = N-acetyl-D-glucosamine 6-phosphate + (R)-lactate [RHEA:26410]
